Thyroid hormone synthesis - Phocoena phocoena (harbor porpoise)
KEGG pathway pphc04918
Organism: Phocoena phocoena (harbor porpoise) (Eukaryotes > Animals > Mammals > Artiodactyla)
Derived from the reference map by orthology, which does not show that the pathway is active here.
Only part of this genome's gene assignments is listed here.
Class: Organismal Systems > Endocrine system

[Interactions and regulation (reference wiring, genes placed by orthology)]
* TSHB/CGA activates TSHR.
* TSHR activates GNAS/136134397 [GNAS] and GNAQ.
* GNAQ activates PLCB2 group (PLCB2, PLCB3, PLCB1, PLCB4).
* PLCB2 group activates Diacylglycerol and D-myo-Inositol 1,4,5-trisphosphate.
* D-myo-Inositol 1,4,5-trisphosphate activates ITPR1/ITPR2.
* Diacylglycerol activates PRKCA/PRKCB/PRKCG.
* PRKCA/PRKCB/PRKCG activates PAX8 and CREB1 group (CREB1, ATF2, ATF4, CREB3L4, CREB3L3, CREB3, CREB3L1, CREB3L2, CREB5, ATF6B).
* CREB1 group induces expression of TG.
* PAX8 induces expression of TG.
* GNAS/136134397 [GNAS] activates ADCY1 group (ADCY1, ADCY2, ADCY3, ADCY4, ADCY5, ADCY6, ADCY7, ADCY8, ADCY9).
* ADCY1 group activates 3',5'-Cyclic AMP.
* 3',5'-Cyclic AMP activates PRKACA/PRKACB.
* PRKACA/PRKACB activates PAX8 and CREB1 group.
* 136138874 [ASGR1] binds TG.
* 3-Iodo-L-tyrosine binds TG.
* 3,5-Diiodo-L-tyrosine binds TG.
* Triiodothyronine binds TG.
* Thyroxine binds TG.
* LRP2 binds TG.

[Genes]
* GSR (136141713): glutathione reductase (NADPH) [K00383; EC 1.8.1.7]
* TPO (136133503): thyroid peroxidase [K00431; EC 1.11.1.8]
* GPX2 (136118156): glutathione peroxidase [K00432; EC 1.11.1.9]
* GPX3 (136120296): glutathione peroxidase [K00432; EC 1.11.1.9]
* GPX8 (136121258): glutathione peroxidase [K00432; EC 1.11.1.9]
* GPX1 (136128904): glutathione peroxidase [K00432; EC 1.11.1.9]
* GPX6 (136129060): glutathione peroxidase [K00432; EC 1.11.1.9]
* GPX7 (136133737): glutathione peroxidase [K00432; EC 1.11.1.9]
* FXYD2 (136126782): sodium/potassium-transporting ATPase subunit gamma (FXYD domain-containing ion transport regulator 2) [K01538]
* ATP1A2 (136120407): sodium/potassium-transporting ATPase subunit alpha [K01539; EC 7.2.2.13]
* 136121093: sodium/potassium-transporting ATPase subunit alpha [K01539; EC 7.2.2.13]
* ATP1A1 (136134762): sodium/potassium-transporting ATPase subunit alpha [K01539; EC 7.2.2.13]
* ATP1A3 (136140434): sodium/potassium-transporting ATPase subunit alpha [K01539; EC 7.2.2.13]
* ATP1B3 (136122391): sodium/potassium-transporting ATPase subunit beta [K01540]
* ATP1B2 (136138239): sodium/potassium-transporting ATPase subunit beta [K01540]
* ATP1B1 (136139036): sodium/potassium-transporting ATPase subunit beta [K01540]
* ATP1B4 (136142533): sodium/potassium-transporting ATPase subunit beta [K01540]
* PRKCA (136138678): classical protein kinase C alpha type [K02677; EC 2.7.11.13]
* TSHR (136118220): thyrotropin receptor [K04249]
* PRKACA (136120671): protein kinase A [K04345; EC 2.7.11.11]
* PRKACB (136126694): protein kinase A [K04345; EC 2.7.11.11]
* ATF4 (136130502): cyclic AMP-dependent transcription factor ATF-4 [K04374]
* ATF2 (136125549): cyclic AMP-dependent transcription factor ATF-2 [K04450]
* GNAS (136134396): guanine nucleotide-binding protein G(s) subunit alpha [K04632]
* 136134397: guanine nucleotide-binding protein G(s) subunit alpha [K04632]
* GNAQ (136124484): guanine nucleotide-binding protein G(q) subunit alpha [K04634]
* ITPR1 (136130051): inositol 1,4,5-triphosphate receptor type 1 [K04958]
* ITPR2 (136130544): inositol 1,4,5-triphosphate receptor type 2 [K04959]
* TSHB (136126627): (RefSeq) thyrotropin subunit beta [K05251]
* PLCB2 (136119099): phosphatidylinositol phospholipase C, beta [K05858; EC 3.1.4.11]
* PLCB3 (136127414): phosphatidylinositol phospholipase C, beta [K05858; EC 3.1.4.11]
* PLCB1 (136134846): phosphatidylinositol phospholipase C, beta [K05858; EC 3.1.4.11]
* PLCB4 (136135183): phosphatidylinositol phospholipase C, beta [K05858; EC 3.1.4.11]
* CREB1 (136125547): cyclic AMP-responsive element-binding protein 1 [K05870]
* LRP2 (136125373): low density lipoprotein-related protein 2 [K06233]
* ADCY1 (136128092): adenylate cyclase 1 [K08041; EC 4.6.1.1]
* ADCY2 (136121362): adenylate cyclase 2 [K08042; EC 4.6.1.1]
* ADCY3 (136133971): adenylate cyclase 3 [K08043; EC 4.6.1.1]
* ADCY4 (136119154): adenylate cyclase 4 [K08044; EC 4.6.1.1]
* ADCY5 (136122921): adenylate cyclase 5 [K08045; EC 4.6.1.1]
* ADCY6 (136131503): adenylate cyclase 6 [K08046; EC 4.6.1.1]
* ADCY7 (136140403): adenylate cyclase 7 [K08047; EC 4.6.1.1]
* ADCY8 (136137279): adenylate cyclase 8 [K08048; EC 4.6.1.1]
* ADCY9 (136134798): adenylate cyclase 9 [K08049; EC 4.6.1.1]
* CANX (136121361): calnexin [K08054]
* CGA (136131947): (RefSeq) glycoprotein hormones alpha chain [K08522]
* CREB5 (136128131): cyclic AMP-responsive element-binding protein 5 [K09047]
* CREB3L4 (136121119): cyclic AMP-responsive element-binding protein 3 [K09048]
* CREB3L3 (136121305): cyclic AMP-responsive element-binding protein 3 [K09048]
* CREB3 (136124848): cyclic AMP-responsive element-binding protein 3 [K09048]
* CREB3L1 (136126798): cyclic AMP-responsive element-binding protein 3 [K09048]
* CREB3L2 (136128143): cyclic AMP-responsive element-binding protein 3 [K09048]
* ATF6B (136128820): cyclic AMP-dependent transcription factor ATF-6 beta [K09049]
* PAX8 (136134171): paired box protein 8 [K09293]
* NKX2-1 (136118966): homeobox protein Nkx-2.1 [K09342]
* FOXE1 (136124609): forkhead box protein E [K09398]
* FOXE3 (136132862): forkhead box protein E [K09398]
* HSP90B1 (136130854): heat shock protein 90kDa beta [K09487]
* HSPA5 (136124153): endoplasmic reticulum chaperone BiP [K09490; EC 5.6.1.10]
* PDIA4 (136128111): protein disulfide-isomerase A4 [K09582; EC 5.3.4.1]
* 136138874: asialoglycoprotein receptor 1 [K10063]
* TG (136136830): thyroglobulin [K10809]
* SLC26A4 (136128156): solute carrier family 26 (sodium-independent chloride/iodide transporter), member 4 [K14702]
* IYD (136132075): iodotyrosine deiodinase [K17231; EC 1.21.1.1]
* 136143119: dual oxidase maturation factor 2 [K17232]
* PRKCB (136134693): classical protein kinase C beta type [K19662; EC 2.7.11.13]
* PRKCG (136141461): classical protein kinase C gamma type [K19663; EC 2.7.11.13]
* TTR (136132803): transthyretin [K20731]
* SERPINA7 (136142603): thyroxine-binding globulin [K20734]
